Pathway: Histidine metabolism - Streptomyces huangiella
KEGG pathway shug00340
Organism: Streptomyces huangiella (Prokaryotes > Bacteria > Actinomycetota > Streptomyces)
The steps and any description are KEGG's general ones. This genome's genes are matched to them by orthology.
Only part of this genome's gene assignments is listed here.
Class: Metabolism > Amino acid metabolism

[Histidine biosynthesis, PRPP => histidine (module M00026, complete in this genome)]
1) 5-Phospho-alpha-D-ribose 1-diphosphate <=> 1-(5-Phospho-D-ribosyl)-ATP. 1-(5-Phospho-D-ribosyl)-ATP + Diphosphate <=> ATP + 5-Phospho-alpha-D-ribose 1-diphosphate (R01071, EC 2.4.2.17). Catalysed by ATP phosphoribosyltransferase: hisG (ABVG11_07155).
2) 1-(5-Phospho-D-ribosyl)-ATP => Phosphoribosyl-AMP. Reaction R04035.
3) Phosphoribosyl-AMP => 5-(5-Phospho-D-ribosylaminoformimino)-1-(5-phosphoribosyl)-imidazole-4-carboxamide. Phosphoribosyl-AMP + H2O <=> 5-(5-Phospho-D-ribosylaminoformimino)-1-(5-phosphoribosyl)-imidazole-4-carboxamide (R04037, EC 3.5.4.19). Catalysed by phosphoribosyl-AMP cyclohydrolase: hisI (ABVG11_28015).
4) 5-(5-Phospho-D-ribosylaminoformimino)-1-(5-phosphoribosyl)-imidazole-4-carboxamide => N-(5'-Phospho-D-1'-ribulosylformimino)-5-amino-1-(5''-phospho-D-ribosyl)-4-imidazolecarboxamide. Reaction R04640.
5) N-(5'-Phospho-D-1'-ribulosylformimino)-5-amino-1-(5''-phospho-D-ribosyl)-4-imidazolecarboxamide => D-erythro-1-(Imidazol-4-yl)glycerol 3-phosphate. N-(5'-Phospho-D-1'-ribulosylformimino)-5-amino-1-(5''-phospho-D-ribosyl)-4-imidazolecarboxamide + L-Glutamine <=> D-erythro-1-(Imidazol-4-yl)glycerol 3-phosphate + 1-(5'-Phosphoribosyl)-5-amino-4-imidazolecarboxamide + L-Glutamate (R04558, EC 4.3.2.10). Catalysed by imidazole glycerol-phosphate synthase subunit HisF: hisF (ABVG11_27980); imidazole glycerol-phosphate synthase subunit HisH: hisH (ABVG11_27965).
6) D-erythro-1-(Imidazol-4-yl)glycerol 3-phosphate => 3-(Imidazol-4-yl)-2-oxopropyl phosphate. Reaction R03457.
7) 3-(Imidazol-4-yl)-2-oxopropyl phosphate <=> L-Histidinol phosphate. Reaction R03243.
8) L-Histidinol phosphate => L-Histidinol. L-Histidinol phosphate + H2O <=> L-Histidinol + Orthophosphate (R03013, EC 3.1.3.15). Catalysed by histidinol-phosphatase: hisN (ABVG11_13235).
9) L-Histidinol => L-Histidinal. L-Histidinol + NAD+ <=> L-Histidinal + NADH + H+ (R03012, EC 1.1.1.23). Catalysed by histidinol dehydrogenase: hisD (ABVG11_27945).
10) L-Histidinal => L-Histidine. L-Histidinal + H2O + NAD+ <=> L-Histidine + NADH + H+ (R01163, EC 1.1.1.23). Catalysed by histidinol dehydrogenase: hisD.

[Histidine degradation, histidine => N-formiminoglutamate => glutamate (module M00045, partly present)]
1) L-Histidine => Urocanate. L-Histidine <=> Urocanate + Ammonia (R01168, EC 4.3.1.3). Catalysed by histidine ammonia-lyase: hutH (ABVG11_22610).
2) Urocanate => 4-Imidazolone-5-propanoate. 4-Imidazolone-5-propanoate <=> Urocanate + H2O (R02914, EC 4.2.1.49). Catalysed by urocanate hydratase: hutU (ABVG11_22840).
3) 4-Imidazolone-5-propanoate => N-Formimino-L-glutamate. 4-Imidazolone-5-propanoate + H2O <=> N-Formimino-L-glutamate (R02288, EC 3.5.2.7). Catalysed by imidazolonepropionase: hutI (ABVG11_22855).
4) N-Formimino-L-glutamate => N-Formyl-L-glutamate. Reaction R02286.
5) N-Formyl-L-glutamate => L-Glutamate. Reaction R00525.

[Ergothioneine biosynthesis, bacteria, histidine => ergothioneine (module M01062, partly present)]
1) L-Glutamate + L-Cysteine => gamma-L-Glutamyl-L-cysteine. ATP + L-Glutamate + L-Cysteine <=> ADP + Orthophosphate + gamma-L-Glutamyl-L-cysteine (R00894, EC 6.3.2.2). Catalysed by glutamate---cysteine ligase: egtA (ABVG11_35435).
2) New starting compound: L-Histidine => Hercynine. Reaction R01169.
3) gamma-L-Glutamyl-L-cysteine + Hercynine => gamma-L-Glutamyl-S-(hercyn-2-yl)-L-cysteine S-oxide. Hercynine + gamma-L-Glutamyl-L-cysteine + Oxygen <=> gamma-L-Glutamyl-S-(hercyn-2-yl)-L-cysteine S-oxide + H2O (R11013, EC 1.14.99.50). Catalysed by gamma-glutamyl hercynylcysteine S-oxide synthase: egtB (ABVG11_35430).
4) gamma-L-Glutamyl-S-(hercyn-2-yl)-L-cysteine S-oxide => S-(Hercyn-2-yl)-L-cysteine S-oxide. gamma-L-Glutamyl-S-(hercyn-2-yl)-L-cysteine S-oxide + H2O <=> S-(Hercyn-2-yl)-L-cysteine S-oxide + L-Glutamate (R11021, EC 3.5.1.118). Catalysed by gamma-glutamyl hercynylcysteine S-oxide hydrolase: egtC (ABVG11_35425).
5) S-(Hercyn-2-yl)-L-cysteine S-oxide => Ergothioneine. Reaction R11023.

[Modules complete in this genome]
* Histidine biosynthesis, PRPP => histidine (M00026)
